# Pyrimidine metabolism - Tamlana sp. s12
KEGG pathway tay00240
Organism: Tamlana sp. s12 (Prokaryotes > Bacteria > Bacteroidota > Tamlana)
Derived from the reference map by orthology, which does not show that the pathway is active here.
Class: Metabolism > Nucleotide metabolism

[Pyrimidine ribonucleotide biosynthesis, UMP => UDP/UTP,CDP/CTP (module M00052, complete in this genome)]
Step 1: UMP <=> UDP. ATP + UMP <=> ADP + UDP (R00158, EC 2.7.4.22). Catalysed by uridylate kinase: JJL45_02020.
Step 2: UDP <=> UTP. ATP + UDP <=> ADP + UTP (R00156, EC 2.7.4.6). Catalysed by nucleoside-diphosphate kinase: JJL45_06030.
Step 3: UTP => CTP. ATP + UTP + Ammonia <=> ADP + Orthophosphate + CTP (R00571, EC 6.3.4.2). Catalysed by CTP synthase: JJL45_13945. Alternatively: ATP + UTP + L-Glutamine + H2O <=> ADP + Orthophosphate + CTP + L-Glutamate (R00573, EC 6.3.4.2). Catalysed by CTP synthase: JJL45_13945.
Step 4: CTP <=> CDP. ATP + CDP <=> ADP + CTP (R00570, EC 2.7.4.6). Catalysed by nucleoside-diphosphate kinase: JJL45_06030.

[Deoxyribonucleotide biosynthesis, ADP/GDP/CDP/UDP => dATP/dGTP/dCTP/dUTP (module M00053, complete in this genome)]
Step 1: ADP => dADP. dADP + Thioredoxin disulfide + H2O <=> Thioredoxin + ADP (R02017, EC 1.17.4.1). Catalysed by ribonucleoside-diphosphate reductase alpha chain: JJL45_01285, JJL45_13505; ribonucleoside-diphosphate reductase beta chain: JJL45_01290.
Step 2: dADP => dATP. ATP + dADP <=> ADP + dATP (R01137, EC 2.7.4.6). Catalysed by nucleoside-diphosphate kinase: JJL45_06030.
Step 3: New starting compound: GDP => dGDP. dGDP + Thioredoxin disulfide + H2O <=> GDP + Thioredoxin (R02019, EC 1.17.4.1). Catalysed by ribonucleoside-diphosphate reductase alpha chain: JJL45_01285, JJL45_13505; ribonucleoside-diphosphate reductase beta chain: JJL45_01290.
Step 4: dGDP => dGTP. ATP + dGDP <=> ADP + dGTP (R01857, EC 2.7.4.6). Catalysed by nucleoside-diphosphate kinase: JJL45_06030.
Step 5: New starting compound: CDP => dCDP. dCDP + Thioredoxin disulfide + H2O <=> Thioredoxin + CDP (R02024, EC 1.17.4.1). Catalysed by ribonucleoside-diphosphate reductase alpha chain: JJL45_01285, JJL45_13505; ribonucleoside-diphosphate reductase beta chain: JJL45_01290.
Step 6: dCDP <=> dCTP. ATP + dCDP <=> ADP + dCTP (R02326, EC 2.7.4.6). Catalysed by nucleoside-diphosphate kinase: JJL45_06030.
Step 7: New starting compound: UDP => dUDP. dUDP + Thioredoxin disulfide + H2O <=> Thioredoxin + UDP (R02018, EC 1.17.4.1). Catalysed by ribonucleoside-diphosphate reductase alpha chain: JJL45_01285, JJL45_13505; ribonucleoside-diphosphate reductase beta chain: JJL45_01290.
Step 8: dUDP <=> dUTP. ATP + dUDP <=> ADP + dUTP (R02331, EC 2.7.4.6). Catalysed by nucleoside-diphosphate kinase: JJL45_06030.

[De novo pyrimidine biosynthesis, glutamine (+ PRPP) => UMP (module M00051, partly present)]
Step 1: L-Glutamine => Carbamoyl phosphate. 2 ATP + L-Glutamine + HCO3- + H2O <=> 2 ADP + Orthophosphate + L-Glutamate + Carbamoyl phosphate (R00575, EC 6.3.5.5). Catalysed by carbamoyl-phosphate synthase large subunit: carB (JJL45_07910); carbamoyl-phosphate synthase small subunit: carA (JJL45_05790).
Step 2: Carbamoyl phosphate => N-Carbamoyl-L-aspartate. Carbamoyl phosphate + L-Aspartate <=> Orthophosphate + N-Carbamoyl-L-aspartate (R01397, EC 2.1.3.2). Catalysed by aspartate carbamoyltransferase catalytic subunit: JJL45_11350.
Step 3: N-Carbamoyl-L-aspartate <=> (S)-Dihydroorotate. (S)-Dihydroorotate + H2O <=> N-Carbamoyl-L-aspartate (R01993, EC 3.5.2.3). Catalysed by dihydroorotase: JJL45_00565, JJL45_14000.
Step 4: (S)-Dihydroorotate <=> Orotate. (S)-Dihydroorotate + Quinone <=> Orotate + Hydroquinone (R01868, EC 1.3.5.2). Catalysed by dihydroorotate dehydrogenase: JJL45_08490.
Step 5: Orotate + 5-Phospho-alpha-D-ribose 1-diphosphate <=> Orotidine 5'-phosphate. Orotidine 5'-phosphate + Diphosphate <=> Orotate + 5-Phospho-alpha-D-ribose 1-diphosphate (R01870, EC 2.4.2.10). Catalysed by orotate phosphoribosyltransferase: JJL45_06930.
Step 6: Orotidine 5'-phosphate => UMP. Orotidine 5'-phosphate <=> UMP + CO2 (R00965, EC 4.1.1.23). Catalysed by orotidine-5'-phosphate decarboxylase: pyrF (JJL45_13495).

[Pyrimidine deoxyribonucleotide biosynthesis, UDP => dTTP (module M00938, partly present)]
Step 1: UDP => dUDP. Reaction R02018 (JJL45_01285, JJL45_13505, JJL45_01290), as in step 7 of module M00053.
Step 2: dUDP <=> dUTP. Reaction R02331 (JJL45_06030), as in step 8 of module M00053.
Step 3: dUTP => dUMP. dUTP + H2O <=> dUMP + Diphosphate (R02100, EC 3.6.1.23). Catalysed by dUTP diphosphatase: dut (JJL45_03500).
Step 4: dUMP => dTMP. dUMP + 5,10-Methylenetetrahydrofolate <=> Dihydrofolate + dTMP (R02101, EC 2.1.1.45). Catalysed by thymidylate synthase: JJL45_00410.
Step 5: dTMP => dTDP. Reaction R02094. No gene is listed for this step.
Step 6: dTDP <=> dTTP. ATP + dTDP <=> ADP + dTTP (R02093, EC 2.7.4.6). Catalysed by nucleoside-diphosphate kinase: JJL45_06030.

[Further reactions]
* 3-Oxopropanoate => 3-Hydroxypropanoate. 3-Hydroxypropanoate + NADP+ <=> 3-Oxopropanoate + NADPH + H+ (R09289, EC 1.1.1.-). Catalysed by 3-hydroxy acid dehydrogenase / malonic semialdehyde reductase: JJL45_04105.
* Uracil => UMP. UMP + Diphosphate <=> Uracil + 5-Phospho-alpha-D-ribose 1-diphosphate (R00966, EC 2.4.2.9). Catalysed by pyrimidine operon attenuation protein / uracil phosphoribosyltransferase: JJL45_08885, pyrR (JJL45_11355).
* UMP => Uridine. UMP + H2O <=> Uridine + Orthophosphate (R00963, EC 3.1.3.5). Catalysed by 5'-nucleotidase: JJL45_13035; 5'/3'-nucleotidase: surE (JJL45_15245).
* Uridine => UMP. ATP + Uridine <=> ADP + UMP (R00964, EC 2.7.1.48). Catalysed by uridine kinase: udk (JJL45_06135).
* Uridine => UMP. UTP + Uridine <=> UDP + UMP (R00967). Catalysed by uridine kinase: udk.
* Uridine => UMP. GTP + Uridine <=> GDP + UMP (R00968, EC 2.7.1.48). Catalysed by uridine kinase: udk.
* Uridine => UMP. ITP + Uridine <=> IDP + UMP (R00970). Catalysed by uridine kinase: udk.
* Uridine <=> Uracil. Uridine + Orthophosphate <=> Uracil + alpha-D-Ribose 1-phosphate (R01876, EC 2.4.2.2, 2.4.2.3). Catalysed by uridine phosphorylase: JJL45_11135; purine/pyrimidine-nucleoside phosphorylase: JJL45_01275.
* Uridine => UMP. dGTP + Uridine <=> dGDP + UMP (R01880). Catalysed by uridine kinase: udk.
* Uridine => UMP. dTTP + Uridine <=> dTDP + UMP (R02097). Catalysed by uridine kinase: udk.
* Uridine => UMP. dCTP + Uridine <=> dCDP + UMP (R02327). Catalysed by uridine kinase: udk.
* Uridine => UMP. dUTP + Uridine <=> dUDP + UMP (R02332). Catalysed by uridine kinase: udk.
* dUMP => Deoxyuridine. dUMP + H2O <=> Deoxyuridine + Orthophosphate (R02102, EC 3.1.3.5). Catalysed by 5'-nucleotidase: JJL45_13035; 5'/3'-nucleotidase: surE.
* Deoxyuridine => dUMP. ATP + Deoxyuridine <=> ADP + dUMP (R02099, EC 2.7.1.21). Catalysed by thymidine kinase: JJL45_02800.
* Deoxyuridine <=> Uracil. Deoxyuridine + Orthophosphate <=> Uracil + 2-Deoxy-D-ribose 1-phosphate (R02484, EC 2.4.2.3). Catalysed by uridine phosphorylase: JJL45_11135.
* dTMP => Thymidine. dTMP + H2O <=> Thymidine + Orthophosphate (R01569, EC 3.1.3.5). Catalysed by 5'-nucleotidase: JJL45_13035; 5'/3'-nucleotidase: surE.
* Thymidine => dTMP. ATP + Thymidine <=> ADP + dTMP (R01567, EC 2.7.1.21). Catalysed by thymidine kinase: JJL45_02800.
* Thymidine <=> Thymine + 2-Deoxy-D-ribose 1-phosphate. Thymidine + Orthophosphate <=> Thymine + 2-Deoxy-D-ribose 1-phosphate (R01570, EC 2.4.2.2). Catalysed by purine/pyrimidine-nucleoside phosphorylase: JJL45_01275.
* dTTP => dTMP. dTTP + H2O <=> dTMP + Diphosphate (R11323, EC 3.6.1.-). Catalysed by nucleoside triphosphate pyrophosphatase: maf (JJL45_09340).
* UTP => UMP. UTP + H2O <=> UMP + Diphosphate (R00662, EC 3.6.1.-). Catalysed by nucleoside triphosphate pyrophosphatase: maf.
* CTP => CMP. CTP + H2O <=> CMP + Diphosphate (R00515, EC 3.6.1.-). Catalysed by nucleoside triphosphate pyrophosphatase: maf.
* Cytosine <=> Cytidine. Cytidine + Orthophosphate <=> Cytosine + alpha-D-Ribose 1-phosphate (R02296, EC 2.4.2.2). Catalysed by purine/pyrimidine-nucleoside phosphorylase: JJL45_01275.
* Cytidine => CMP. ATP + Cytidine <=> ADP + CMP (R00513, EC 2.7.1.48). Catalysed by uridine kinase: udk.
* CMP => Cytidine. CMP + H2O <=> Cytidine + Orthophosphate (R00511, EC 3.1.3.5). Catalysed by 5'-nucleotidase: JJL45_13035; 5'/3'-nucleotidase: surE.
* Cytidine => CMP. UTP + Cytidine <=> UDP + CMP (R00516). Catalysed by uridine kinase: udk.
* CMP <=> CDP. ATP + CMP <=> ADP + CDP (R00512, EC 2.7.4.25). Catalysed by CMP/dCMP kinase: JJL45_11370.
* dCMP => dUMP. dCMP + H2O <=> dUMP + Ammonia (R01663, EC 3.5.4.12). Catalysed by dCMP deaminase: JJL45_01320.
* dCMP => Deoxycytidine. dCMP + H2O <=> Deoxycytidine + Orthophosphate (R01664, EC 3.1.3.5). Catalysed by 5'-nucleotidase: JJL45_13035; 5'/3'-nucleotidase: surE.
* Deoxycytidine => dCMP. ATP + Deoxycytidine <=> ADP + dCMP (R01666, EC 2.7.1.74). Catalysed by deoxyadenosine/deoxycytidine kinase: JJL45_12900.
* dCMP <=> dCDP. ATP + dCMP <=> ADP + dCDP (R01665, EC 2.7.4.25). Catalysed by CMP/dCMP kinase: JJL45_11370.
* 2'-Deoxy-5-hydroxymethylcytidine-5'-diphosphate => 2'-Deoxy-5-hydroxymethylcytidine-5'-triphosphate. 2'-Deoxy-5-hydroxymethylcytidine-5'-diphosphate + ATP <=> 2'-Deoxy-5-hydroxymethylcytidine-5'-triphosphate + ADP (R00139, EC 2.7.4.6). Catalysed by nucleoside-diphosphate kinase: JJL45_06030.
* Deoxycytidine => Deoxyuridine. Deoxycytidine + H2O <=> Deoxyuridine + Ammonia (R02485, EC 3.5.4.5). Catalysed by cytidine deaminase: cdd (JJL45_05395).
* Cytidine => CMP. GTP + Cytidine <=> GDP + CMP (R00517, EC 2.7.1.48). Catalysed by uridine kinase: udk.
* Cytidine => CMP. dATP + Cytidine <=> dADP + CMP (R01548). Catalysed by uridine kinase: udk.
* Cytidine => Uridine. Cytidine + H2O <=> Uridine + Ammonia (R01878, EC 3.5.4.5). Catalysed by cytidine deaminase: cdd.
* Cytidine => CMP. dGTP + Cytidine <=> dGDP + CMP (R02091). Catalysed by uridine kinase: udk.
* Cytidine => CMP. dCTP + Cytidine <=> dCDP + CMP (R02371). Catalysed by uridine kinase: udk.
* Cytidine => CMP. dUTP + Cytidine <=> dUDP + CMP (R02372). Catalysed by uridine kinase: udk.
* 3'-UMP => Uridine. 3'-UMP + H2O <=> Uridine + Orthophosphate (R01877, EC 3.1.3.6). Catalysed by 5'/3'-nucleotidase: surE.
* 3'-CMP => Cytidine. 3'-CMP + H2O <=> Cytidine + Orthophosphate (R02370, EC 3.1.3.6). Catalysed by 5'/3'-nucleotidase: surE.

[Modules complete in this genome]
* Pyrimidine ribonucleotide biosynthesis, UMP => UDP/UTP,CDP/CTP (M00052)
* Deoxyribonucleotide biosynthesis, ADP/GDP/CDP/UDP => dATP/dGTP/dCTP/dUTP (M00053)
